N(7)-methylguanine-tRNA biosynthesis in Flavobacterium cauense R2A-7

Class: tRNA modification. Proteins placed by automatic annotation (unreviewed entries).

Member: tRNA (guanine(46)-N(7))-methyltransferase (EC 2.1.1.33). Genes: trmB (IP98_01350, V6S521)
  guanosine(46) in tRNA + S-adenosyl-L-methionine = N(7)-methylguanosine(46) in tRNA + S-adenosyl-L-homocysteine [RHEA:42708]
